Organism: Vitreoscilla filiformis. Proteins placed by automatic annotation (unreviewed entries).

Other members. Genes: acpP (VITFI_CDS0447, A0A221KB40)

Pathway: KDO(2)-lipid A biosynthesis (glycolipid biosynthesis) in Vitreoscilla filiformis.
